galactolipid biosynthesis I

Organism: Cucumis sativus
Source: CucumberCyc enzyme list, placed on PMN pathways by enzyme name (computationally predicted pathway/genome database)

Reactions in order:
1. UDP-α-D-galactose + a 1,2-diacyl-sn-glycerol => a 1,2-diacyl-3-O-(β-D-galactopyranosyl)-sn-glycerol + UDP + H+ (EC 2.4.1.46; 2.4.1.46-RXN)
   enzyme: monogalactosyldiacylglycerol synthase, encoded by Cucsa.132470, Cucsa.162930
2. 2 1,2-diacyl-3-O-(β-D-galactopyranosyl)-sn-glycerol => a 1,2-diacyl-sn-glycerol + a 1,2-diacyl-3-O-[β-D-galactosyl-(1→6)-β-D-galactosyl]-sn-glycerol (EC 2.4.1.184; RXN-1226)
   no enzyme is linked to this step in the database
3. a 1,2-diacyl-3-O-(β-D-galactopyranosyl)-sn-glycerol + a 1,2-diacyl-3-O-[β-D-galactosyl-(1→6)-β-D-galactosyl]-sn-glycerol => a trigalactosyldiacylglycerol + a 1,2-diacyl-sn-glycerol (EC 2.4.1.184; RXN-9721)
   no enzyme is linked to this step in the database
4. a 1,2-diacyl-3-O-(β-D-galactopyranosyl)-sn-glycerol + a trigalactosyldiacylglycerol => a tetragalactosyldiacylglycerol + a 1,2-diacyl-sn-glycerol (EC 2.4.1.184; RXN-16635)
   no enzyme is linked to this step in the database
5. UDP-α-D-galactose + a 1,2-diacyl-3-O-(β-D-galactopyranosyl)-sn-glycerol => an α,β-digalactosyldiacylglycerol + UDP + H+ (EC 2.4.1.241; RXN-1225)
   enzyme: digalactosyldiacylglycerol synthase, encoded by Cucsa.083810, Cucsa.258160
   follows step 1

Genes (4): Cucsa.132470, Cucsa.162930, Cucsa.083810, Cucsa.258160

Identifier: PWY-401
Synonyms: galactosylglyceride biosynthesis I; glycosylglyceride biosynthesis
Pathway class: Glycolipid Biosynthesis
Evidence in the reference record: computational

Summary (from the reference record of this pathway):
General Info Phosphoglycerides (phospholipids) are major membrane lipids found in nature which have phosphate as their hydrophilic heads. In contrast, the plant plastid (including chloroplast) membrane only has phosphoglycerides as a minor constituent. Instead, glycosylglycerides (glycolipids) are the main membrane lipids, which have sugars as their hydrophilic heads. There are three important glycosylglycerides: monogalactosyldiacylglycerol (MGDG), digalactosyldiacylglycerol (DGDG), and sulfoquinovosyldiacylglycerol (SQDG, see sulfolipid biosynthesis). Both MGDG and DGDG have galactose as the sugar group and are also known as galactolipids. SQDG has sulfoquinovose as the sugar group and is thus known as sulfolipid. All these glycosylglycerides are synthesized within the chloroplast using diacylglycerol (DAG) as the substrate. In plants, DAG and DAG-derived glycosylglycerides are classified as either prokaryotic or eukaryotic. The prokaryotic pathway uses fatty acids synthesized de novo in plastids. Because of the substrate specificity of plastid acyltransferases, the DAG pool made from the prokaryotic pathway has 16-carbon fatty acids at the sn-2 position of glycerol backbone, and 18-carbon at the sn-1 position. The C18/C16 structure is similar to that of cyanobacteria glycerolipids and is called prokaryotic. In the eukaryotic pathway, fatty acids synthesized in plastids are exported to cytosol, and are used in endoplasmic reticulum for the synthesis of DAG. Because of the substrate specificity of ER isozyme acyltransferases, the DAG pool is highly enriched with 18-carbon fatty acids at sn-1 and sn-2 positions. The C18/C18 structure is only found in eukaryotic lipids, and is thus called eukaryotic. About this pathway In Arabidopsis, MGD1 and DGD1 are responsible for the bulk of MGDG and DGDG biosynthesis, respectively. MGD2, MGD3 and DGD2 are of conditional importance in glycolipid biosynthesis when the plants are under phosphate deprivation. In addition to MGDG and DGDG, under certain circumstances, plants can synthesize higher galactosylated forms of galactoglycerolipids by a galactolipid:galactolipid galactosyltransferase (GGGT). The GGGT activity is not detectable in plants under normal growth conditions. Since GGGT activity also generates a DAG molecule, by providing DAG, it is postulated to be involved in remodeling of MGDG or triacylglycerol biosynthesis in extreme conditions.
